Isopentenyl diphosphate biosynthesis via DXP pathway in Ciceribacter lividus

Class: Isoprenoid biosynthesis. Proteins placed by automatic annotation (unreviewed entries).

Sub-pathway: isopentenyl diphosphate from 1-deoxy-D-xylulose 5-phosphate
Step 1 of 6: 1-deoxy-D-xylulose-5-phosphate reductoisomerase (EC 1.1.1.267). Genes: dxr (DFR48_104242, A0A6I7HRL8)
  2-C-methyl-D-erythritol 4-phosphate + NADP(+) = 1-deoxy-D-xylulose 5-phosphate + NADPH + H(+) [RHEA:13717]
Step 3 of 6: 4-(cytidine 5'-diphospho)-2-C-methyl-D-erythritol kinase (EC 2.7.1.148). Genes: ispE (DFR48_103411, A0A6I7HR43)
  4-CDP-2-C-methyl-D-erythritol + ATP = 4-CDP-2-C-methyl-D-erythritol 2-phosphate + ADP + H(+) [RHEA:18437]
Step 4 of 6: 2-C-methyl-D-erythritol 2,4-cyclodiphosphate synthase (EC 4.6.1.12); 2-C-methyl-D-erythritol 4-phosphate cytidylyltransferase (EC 2.7.7.60). Genes: ispDF (DFR48_105231, A0A6I7HNI2)
  4-CDP-2-C-methyl-D-erythritol 2-phosphate = 2-C-methyl-D-erythritol 2,4-cyclic diphosphate + CMP [RHEA:23864]
  2-C-methyl-D-erythritol 4-phosphate + CTP + H(+) = 4-CDP-2-C-methyl-D-erythritol + diphosphate [RHEA:13429]
Step 5 of 6: (E)-4-hydroxy-3-methylbut-2-enyl-diphosphate synthase (flavodoxin) (EC 1.17.7.3). Genes: ispG (DFR48_104132, A0A6I7HR97)
  (2E)-4-hydroxy-3-methylbut-2-enyl diphosphate + oxidized [flavodoxin] + H2O + 2 H(+) = 2-C-methyl-D-erythritol 2,4-cyclic diphosphate + reduced [flavodoxin] [RHEA:43604]
Step 6 of 6: 4-hydroxy-3-methylbut-2-enyl diphosphate reductase (EC 1.17.7.4). Genes: ispH (DFR48_11074, A0A6I7HJS0)
  dimethylallyl diphosphate + 2 oxidized [2Fe-2S]-[ferredoxin] + H2O = (2E)-4-hydroxy-3-methylbut-2-enyl diphosphate + 2 reduced [2Fe-2S]-[ferredoxin] + 2 H(+) [RHEA:24825]
  isopentenyl diphosphate + 2 oxidized [2Fe-2S]-[ferredoxin] + H2O = (2E)-4-hydroxy-3-methylbut-2-enyl diphosphate + 2 reduced [2Fe-2S]-[ferredoxin] + 2 H(+) [RHEA:24488]
